Organism: Coccomyxa subellipsoidea C-169
Source: CsubellipsoideaCyc 1.0 (computationally predicted pathway/genome database)

Reaction steps:
1. a homogalacturonan + UDP-α-D-xylose => a xylogalacturonan + UDP + 4 H+ (EC 2.4.2.41)
   enzyme: xylogalacturonan β-1,3-xylosyltransferase, encoded by 45043, 40557, 13404, 12762; evidence: computational

Genes (4): 45043, 40557, 13404, 12762

The pathway described above is: xylogalacturonan biosynthesis

Identifier: PWY-5980
Pathway class: Primary Cell Wall; Polysaccharide Biosynthesis
Evidence: computational

Summary:
Supporting evidence for this pathway in Coccomyxa subellipsoidea C-169: This pathway is on the list of Accept-If-Predicted Pathways, which includes pathways that are present widely throughout the plant kingdom. 

Summary from MetaCyc:

About Pectin

Pectin is one of the major components of the primary cell wall of plants. It is composed of four structurally distinct polysaccharides, namely homogalacturonan (HG), rhamnogalcturonan I (RG-I), rhamnogalacturonan II (RG-II) and xylogalacturonan (XGA). Although all four components appear to be present in all cells, their relative abundance and structural details differ among cell types and species [PMID 17827695].

Pectin is synthesized in Golgi vesicles. The structural complexity of pectin suggests that a large number of enzymes is involved in the process, including glycosyltransferases, methyltransferases, acetyltransferases and feruloyltransferases.

Evidence indicates a role for pectin in plant growth, development, morphogenesis, defense, cell adhesion, wall structure, signaling, cell expansion, wall porosity, binding of ions, growth factors and enzymes, pollen tube growth, seed hydration, leaf abscission, and fruit development [PMID 15377216, 11554482].

Pectin is also used in the food and cosmetic industries, and has been shown to have several positive effects on human health [PMID 17513886].

About Xylogalacturonan

Xylogalacturonan is a substituted homogalacturonan in which the α-1,4-linked D-galacturonate backbone is substituted at position O-3 with a β linked α-D-xylopyranose. Occasionally the xylose is further substituted at position O-4 with an additional β linked xylose. The homogalacturonan backbone is partially methylesterified at the C-6 carboxyl, and may be O-acetylated at positions O-2 or O-3. 

Xylogalacturonan has been reported to be abundant in the reproductive tissues of many plants. Recently it was reported to be present in vegetative tissues of Arabidopsis [PMID 17336350].
